Glycerol degradation via glycerol kinase pathway in Mycolicibacterium helvum

Class: Polyol metabolism. Proteins placed by automatic annotation (unreviewed entries).

Sub-pathway: sn-glycerol 3-phosphate from glycerol
Step 1 of 1: glycerol kinase (EC 2.7.1.30). Genes: glpK (MHEL_26200, A0A7I7T524)
  glycerol + ATP = sn-glycerol 3-phosphate + ADP + H(+) [RHEA:21644]
